# Tyrosine metabolism - Prauserella marina
KEGG pathway pmad00350
Organism: Prauserella marina (Prokaryotes > Bacteria > Actinomycetota > Prauserella)
Projected from a reference pathway through KEGG orthologs, so not all of it need apply to this organism.
Class: Metabolism > Amino acid metabolism

[Tyrosine degradation, tyrosine => homogentisate (module M00044, partly present)]
(1) L-Tyrosine <=> 3-(4-Hydroxyphenyl)pyruvate. L-Tyrosine + 2-Oxoglutarate <=> 3-(4-Hydroxyphenyl)pyruvate + L-Glutamate (R00734, EC 2.6.1.1, 2.6.1.9). Catalysed by aspartate aminotransferase: BAY61_02595, BAY61_27625; histidinol-phosphate aminotransferase: BAY61_01275, BAY61_06115, BAY61_08050.
(2) 3-(4-Hydroxyphenyl)pyruvate => Homogentisate. 3-(4-Hydroxyphenyl)pyruvate + Oxygen <=> Homogentisate + CO2 (R02521, EC 1.13.11.27). Catalysed by 4-hydroxyphenylpyruvate dioxygenase: BAY61_26685.
(3) Homogentisate => 4-Maleylacetoacetate. Homogentisate + Oxygen <=> 4-Maleylacetoacetate (R02519, EC 1.13.11.5). Catalysed by homogentisate 1,2-dioxygenase: BAY61_13725.
(4) 4-Maleylacetoacetate => 4-Fumarylacetoacetate. Reaction R03181. No gene is listed for this step.
(5) 4-Fumarylacetoacetate => Acetoacetate + Fumarate. Acetoacetate + Fumarate <=> 4-Fumarylacetoacetate + H2O (R01364, EC 3.7.1.2). Catalysed by fumarylacetoacetase: BAY61_13735.

[Homoprotocatechuate degradation, homoprotocatechuate => 2-oxohept-3-enedioate (module M00533, partly present)]
(1) 3,4-Dihydroxyphenylacetate <=> 2-Hydroxy-5-carboxymethylmuconate semialdehyde. Reaction R03303. No gene is listed for this step.
(2) 2-Hydroxy-5-carboxymethylmuconate semialdehyde <=> 5-Carboxymethyl-2-hydroxymuconate. 2-Hydroxy-5-carboxymethylmuconate semialdehyde + NAD+ + H2O <=> 5-Carboxymethyl-2-hydroxymuconate + NADH + H+ (R04418, EC 1.2.1.60). Catalysed by 5-carboxymethyl-2-hydroxymuconic-semialdehyde dehydrogenase: BAY61_05690.
(3) 5-Carboxymethyl-2-hydroxymuconate => 5-Carboxy-2-oxohept-3-enedioate. Reaction R04379. No gene is listed for this step.
(4) 5-Carboxy-2-oxohept-3-enedioate => 2-Hydroxyhepta-2,4-dienedioate. 5-Carboxy-2-oxohept-3-enedioate <=> 2-Hydroxyhepta-2,4-dienedioate + CO2 (R04380, EC 4.1.1.68). Catalysed by 5-oxopent-3-ene-1,2,5-tricarboxylate decarboxylase / 2-hydroxyhepta-2,4-diene-1,7-dioate isomerase: BAY61_05700.
(5) 2-Hydroxyhepta-2,4-dienedioate <=> 2-Oxohept-3-enedioate. 2-Oxohept-3-enedioate <=> 2-Hydroxyhepta-2,4-dienedioate (R04134, EC 5.3.3.-). Catalysed by 5-oxopent-3-ene-1,2,5-tricarboxylate decarboxylase / 2-hydroxyhepta-2,4-diene-1,7-dioate isomerase: BAY61_05700.

[Further reactions]
- 3,4-Dihydroxy-L-phenylalanine => Dopamine. 3,4-Dihydroxy-L-phenylalanine <=> Dopamine + CO2 (R02080, EC 4.1.1.28). Catalysed by aromatic-L-amino-acid/L-tryptophan decarboxylase: BAY61_27125.
- L-Tyrosine => Tyramine. L-Tyrosine <=> Tyramine + CO2 (R00736, EC 4.1.1.28). Catalysed by aromatic-L-amino-acid/L-tryptophan decarboxylase: BAY61_27125.
- Tyramine => 4-Hydroxyphenylacetaldehyde. Tyramine + H2O + Oxygen <=> 4-Hydroxyphenylacetaldehyde + Ammonia + Hydrogen peroxide (R02382, EC 1.4.3.21). Catalysed by primary-amine oxidase: BAY61_11925, BAY61_24970.
- 2,5-Dihydroxybenzoate => Maleylpyruvate. 2,5-Dihydroxybenzoate + Oxygen <=> Maleylpyruvate (R02656, EC 1.13.11.4). Catalysed by gentisate 1,2-dioxygenase: BAY61_14400.
- Maleylpyruvate <=> 3-Fumarylpyruvate (R03868, EC 5.2.1.4). Catalysed by maleylpyruvate isomerase: BAY61_14390.
- 3-Fumarylpyruvate => Pyruvate + Fumarate. 3-Fumarylpyruvate + H2O <=> Fumarate + Pyruvate (R01085, EC 3.7.1.5). Catalysed by acylpyruvate hydrolase: BAY61_14395.
- 4-Hydroxyphenylacetate => 3,4-Dihydroxyphenylacetate. 4-Hydroxyphenylacetate + Oxygen + NADH + H+ <=> 3,4-Dihydroxyphenylacetate + NAD+ + H2O (R02698, EC 1.14.14.9). Catalysed by flavin reductase (NADH): BAY61_14250.
- 2,4-Dihydroxyhept-2-enedioate => Succinate semialdehyde. Succinate semialdehyde + Pyruvate <=> 2,4-Dihydroxyhept-2-enedioate (R01647, EC 4.1.2.52). Catalysed by 4-hydroxy-2-oxoheptanedioate aldolase: BAY61_12650.
- Succinate semialdehyde => Succinate. Succinate semialdehyde + NAD+ + H2O <=> Succinate + NADH + H+ (R00713, EC 1.2.1.16). Catalysed by succinate-semialdehyde dehydrogenase / glutarate-semialdehyde dehydrogenase: BAY61_09895, gabD2 (BAY61_10785), gabD (BAY61_14135), BAY61_18845, BAY61_25735.
- Succinate semialdehyde => Succinate. Succinate semialdehyde + NADP+ + H2O <=> Succinate + NADPH + H+ (R00714, EC 1.2.1.16, 1.2.1.79). Catalysed by succinate-semialdehyde dehydrogenase / glutarate-semialdehyde dehydrogenase: BAY61_09895, gabD2, gabD, BAY61_18845, BAY61_25735.
- Dopamine => 3,4-Dihydroxyphenylacetaldehyde. Dopamine + H2O + Oxygen <=> 3,4-Dihydroxyphenylacetaldehyde + Ammonia + Hydrogen peroxide (R04300, EC 1.4.3.21). Catalysed by primary-amine oxidase: BAY61_11925, BAY61_24970.
- 3-Hydroxyphenylacetate => 3,4-Dihydroxyphenylacetate. 3-Hydroxyphenylacetate + Oxygen + NADH + H+ <=> 3,4-Dihydroxyphenylacetate + NAD+ + H2O (R03299, EC 1.14.14.9). Catalysed by flavin reductase (NADH): BAY61_14250.
- 3,4-Dihydroxyphenylethyleneglycol <=> 3,4-Dihydroxymandelaldehyde. 3,4-Dihydroxyphenylethyleneglycol + NAD+ <=> 3,4-Dihydroxymandelaldehyde + NADH + H+ (R04880, EC 1.1.1.1). Catalysed by S-(hydroxymethyl)glutathione dehydrogenase / alcohol dehydrogenase: BAY61_23420; alcohol dehydrogenase, propanol-preferring: BAY61_17540.
